Organism: Musa acuminata
Source: PlantRegMap (part 4 of 5)
Method: promoter scan with the factor's binding motif, no further support

Genes with the motif in their promoter, continued:
GSMUA_Achr6G11680_001 GSMUA_Achr6G11760_001 GSMUA_Achr6G11830_001 GSMUA_Achr6G11850_001 GSMUA_Achr6G11860_001 GSMUA_Achr6G11870_001 GSMUA_Achr6G11890_001 GSMUA_Achr6G11960_001 GSMUA_Achr6G11990_001 GSMUA_Achr6G12000_001 GSMUA_Achr6G12180_001 GSMUA_Achr6G12370_001 GSMUA_Achr6G12420_001 GSMUA_Achr6G12620_001 GSMUA_Achr6G12810_001 GSMUA_Achr6G12820_001 GSMUA_Achr6G12830_001 GSMUA_Achr6G12840_001 GSMUA_Achr6G12940_001 GSMUA_Achr6G13000_001 GSMUA_Achr6G13040_001 GSMUA_Achr6G13090_001 GSMUA_Achr6G13100_001 GSMUA_Achr6G13110_001 GSMUA_Achr6G13120_001
GSMUA_Achr6G13160_001 GSMUA_Achr6G13230_001 GSMUA_Achr6G13300_001 GSMUA_Achr6G13330_001 GSMUA_Achr6G13350_001 GSMUA_Achr6G13360_001 GSMUA_Achr6G13370_001 GSMUA_Achr6G13380_001 GSMUA_Achr6G13390_001 GSMUA_Achr6G13420_001 GSMUA_Achr6G13450_001 GSMUA_Achr6G13460_001 GSMUA_Achr6G13470_001 GSMUA_Achr6G13510_001 GSMUA_Achr6G13520_001 GSMUA_Achr6G13580_001 GSMUA_Achr6G13600_001 GSMUA_Achr6G13610_001 GSMUA_Achr6G13770_001 GSMUA_Achr6G13920_001 GSMUA_Achr6G13940_001 GSMUA_Achr6G14140_001 GSMUA_Achr6G14220_001 GSMUA_Achr6G14240_001 GSMUA_Achr6G14280_001
GSMUA_Achr6G14340_001 GSMUA_Achr6G14360_001 GSMUA_Achr6G14400_001 GSMUA_Achr6G14420_001 GSMUA_Achr6G14510_001 GSMUA_Achr6G14570_001 GSMUA_Achr6G14590_001 GSMUA_Achr6G14670_001 GSMUA_Achr6G14680_001 GSMUA_Achr6G14720_001 GSMUA_Achr6G14750_001 GSMUA_Achr6G14790_001 GSMUA_Achr6G14830_001 GSMUA_Achr6G14930_001 GSMUA_Achr6G14980_001 GSMUA_Achr6G15000_001 GSMUA_Achr6G15120_001 GSMUA_Achr6G15220_001 GSMUA_Achr6G15290_001 GSMUA_Achr6G15320_001 GSMUA_Achr6G15330_001 GSMUA_Achr6G15340_001 GSMUA_Achr6G15392_001 GSMUA_Achr6G15393_001 GSMUA_Achr6G15400_001
GSMUA_Achr6G15430_001 GSMUA_Achr6G15560_001 GSMUA_Achr6G15570_001 GSMUA_Achr6G15580_001 GSMUA_Achr6G15650_001 GSMUA_Achr6G15680_001 GSMUA_Achr6G15740_001 GSMUA_Achr6G15760_001 GSMUA_Achr6G15770_001 GSMUA_Achr6G15790_001 GSMUA_Achr6G15810_001 GSMUA_Achr6G15820_001 GSMUA_Achr6G15890_001 GSMUA_Achr6G15900_001 GSMUA_Achr6G15920_001 GSMUA_Achr6G16020_001 GSMUA_Achr6G16050_001 GSMUA_Achr6G16070_001 GSMUA_Achr6G16140_001 GSMUA_Achr6G16170_001 GSMUA_Achr6G16190_001 GSMUA_Achr6G16210_001 GSMUA_Achr6G16230_001 GSMUA_Achr6G16250_001 GSMUA_Achr6G16260_001
GSMUA_Achr6G16370_001 GSMUA_Achr6G16390_001 GSMUA_Achr6G16420_001 GSMUA_Achr6G16510_001 GSMUA_Achr6G16560_001 GSMUA_Achr6G16610_001 GSMUA_Achr6G16660_001 GSMUA_Achr6G16670_001 GSMUA_Achr6G16680_001 GSMUA_Achr6G16690_001 GSMUA_Achr6G16714_001 GSMUA_Achr6G16740_001 GSMUA_Achr6G16750_001 GSMUA_Achr6G16760_001 GSMUA_Achr6G16810_001 GSMUA_Achr6G16830_001 GSMUA_Achr6G16840_001 GSMUA_Achr6G16980_001 GSMUA_Achr6G17050_001 GSMUA_Achr6G17340_001 GSMUA_Achr6G17380_001 GSMUA_Achr6G17390_001 GSMUA_Achr6G17400_001 GSMUA_Achr6G17410_001 GSMUA_Achr6G17660_001
GSMUA_Achr6G17690_001 GSMUA_Achr6G17700_001 GSMUA_Achr6G17770_001 GSMUA_Achr6G17820_001 GSMUA_Achr6G17870_001 GSMUA_Achr6G18000_001 GSMUA_Achr6G18020_001 GSMUA_Achr6G18030_001 GSMUA_Achr6G18070_001 GSMUA_Achr6G18110_001 GSMUA_Achr6G18130_001 GSMUA_Achr6G18180_001 GSMUA_Achr6G18190_001 GSMUA_Achr6G18370_001 GSMUA_Achr6G18400_001 GSMUA_Achr6G18540_001 GSMUA_Achr6G18570_001 GSMUA_Achr6G18620_001 GSMUA_Achr6G18700_001 GSMUA_Achr6G18710_001 GSMUA_Achr6G18720_001 GSMUA_Achr6G18750_001 GSMUA_Achr6G18760_001 GSMUA_Achr6G18770_001 GSMUA_Achr6G18850_001
GSMUA_Achr6G18860_001 GSMUA_Achr6G19000_001 GSMUA_Achr6G19010_001 GSMUA_Achr6G19050_001 GSMUA_Achr6G19140_001 GSMUA_Achr6G19150_001 GSMUA_Achr6G19160_001 GSMUA_Achr6G19180_001 GSMUA_Achr6G19220_001 GSMUA_Achr6G19240_001 GSMUA_Achr6G19250_001 GSMUA_Achr6G19260_001 GSMUA_Achr6G19270_001 GSMUA_Achr6G19290_001 GSMUA_Achr6G19320_001 GSMUA_Achr6G19370_001 GSMUA_Achr6G19430_001 GSMUA_Achr6G19480_001 GSMUA_Achr6G19550_001 GSMUA_Achr6G19690_001 GSMUA_Achr6G19770_001 GSMUA_Achr6G19820_001 GSMUA_Achr6G20072_001 GSMUA_Achr6G20073_001 GSMUA_Achr6G20074_001
GSMUA_Achr6G20075_001 GSMUA_Achr6G20210_001 GSMUA_Achr6G20300_001 GSMUA_Achr6G20320_001 GSMUA_Achr6G20340_001 GSMUA_Achr6G20400_001 GSMUA_Achr6G20510_001 GSMUA_Achr6G20530_001 GSMUA_Achr6G20580_001 GSMUA_Achr6G20700_001 GSMUA_Achr6G20710_001 GSMUA_Achr6G20880_001 GSMUA_Achr6G20960_001 GSMUA_Achr6G21090_001 GSMUA_Achr6G21110_001 GSMUA_Achr6G21120_001 GSMUA_Achr6G21140_001 GSMUA_Achr6G21220_001 GSMUA_Achr6G21240_001 GSMUA_Achr6G21300_001 GSMUA_Achr6G21480_001 GSMUA_Achr6G21490_001 GSMUA_Achr6G21530_001 GSMUA_Achr6G21590_001 GSMUA_Achr6G21660_001
GSMUA_Achr6G21670_001 GSMUA_Achr6G21810_001 GSMUA_Achr6G21830_001 GSMUA_Achr6G21850_001 GSMUA_Achr6G21960_001 GSMUA_Achr6G22000_001 GSMUA_Achr6G22110_001 GSMUA_Achr6G22180_001 GSMUA_Achr6G22220_001 GSMUA_Achr6G22240_001 GSMUA_Achr6G22290_001 GSMUA_Achr6G22300_001 GSMUA_Achr6G22390_001 GSMUA_Achr6G22660_001 GSMUA_Achr6G22700_001 GSMUA_Achr6G22810_001 GSMUA_Achr6G22870_001 GSMUA_Achr6G23050_001 GSMUA_Achr6G23100_001 GSMUA_Achr6G23140_001 GSMUA_Achr6G23260_001 GSMUA_Achr6G23280_001 GSMUA_Achr6G23350_001 GSMUA_Achr6G23380_001 GSMUA_Achr6G23450_001
GSMUA_Achr6G23460_001 GSMUA_Achr6G23550_001 GSMUA_Achr6G23590_001 GSMUA_Achr6G23600_001 GSMUA_Achr6G23630_001 GSMUA_Achr6G23830_001 GSMUA_Achr6G23890_001 GSMUA_Achr6G23920_001 GSMUA_Achr6G23970_001 GSMUA_Achr6G23990_001 GSMUA_Achr6G24020_001 GSMUA_Achr6G24030_001 GSMUA_Achr6G24210_001 GSMUA_Achr6G24230_001 GSMUA_Achr6G24260_001 GSMUA_Achr6G24270_001 GSMUA_Achr6G24440_001 GSMUA_Achr6G24460_001 GSMUA_Achr6G24520_001 GSMUA_Achr6G24710_001 GSMUA_Achr6G24730_001 GSMUA_Achr6G24740_001 GSMUA_Achr6G24780_001 GSMUA_Achr6G24810_001 GSMUA_Achr6G24830_001
GSMUA_Achr6G24950_001 GSMUA_Achr6G24980_001 GSMUA_Achr6G25130_001 GSMUA_Achr6G25220_001 GSMUA_Achr6G25240_001 GSMUA_Achr6G25260_001 GSMUA_Achr6G25290_001 GSMUA_Achr6G25380_001 GSMUA_Achr6G25550_001 GSMUA_Achr6G25580_001 GSMUA_Achr6G25590_001 GSMUA_Achr6G25610_001 GSMUA_Achr6G25670_001 GSMUA_Achr6G25690_001 GSMUA_Achr6G25710_001 GSMUA_Achr6G25730_001 GSMUA_Achr6G25770_001 GSMUA_Achr6G25810_001 GSMUA_Achr6G25940_001 GSMUA_Achr6G25950_001 GSMUA_Achr6G26090_001 GSMUA_Achr6G26100_001 GSMUA_Achr6G26110_001 GSMUA_Achr6G26120_001 GSMUA_Achr6G26340_001
GSMUA_Achr6G26360_001 GSMUA_Achr6G26380_001 GSMUA_Achr6G26390_001 GSMUA_Achr6G26450_001 GSMUA_Achr6G26560_001 GSMUA_Achr6G26620_001 GSMUA_Achr6G26700_001 GSMUA_Achr6G26720_001 GSMUA_Achr6G26760_001 GSMUA_Achr6G26810_001 GSMUA_Achr6G26940_001 GSMUA_Achr6G27010_001 GSMUA_Achr6G27020_001 GSMUA_Achr6G27030_001 GSMUA_Achr6G27100_001 GSMUA_Achr6G27110_001 GSMUA_Achr6G27140_001 GSMUA_Achr6G27160_001 GSMUA_Achr6G27250_001 GSMUA_Achr6G27270_001 GSMUA_Achr6G27290_001 GSMUA_Achr6G27300_001 GSMUA_Achr6G27310_001 GSMUA_Achr6G27350_001 GSMUA_Achr6G27360_001
GSMUA_Achr6G27510_001 GSMUA_Achr6G27540_001 GSMUA_Achr6G27640_001 GSMUA_Achr6G27730_001 GSMUA_Achr6G27740_001 GSMUA_Achr6G27750_001 GSMUA_Achr6G27760_001 GSMUA_Achr6G27810_001 GSMUA_Achr6G27820_001 GSMUA_Achr6G27870_001 GSMUA_Achr6G27890_001 GSMUA_Achr6G27910_001 GSMUA_Achr6G27960_001 GSMUA_Achr6G27970_001 GSMUA_Achr6G28020_001 GSMUA_Achr6G28030_001 GSMUA_Achr6G28060_001 GSMUA_Achr6G28080_001 GSMUA_Achr6G28200_001 GSMUA_Achr6G28270_001 GSMUA_Achr6G28290_001 GSMUA_Achr6G28340_001 GSMUA_Achr6G28370_001 GSMUA_Achr6G28420_001 GSMUA_Achr6G28570_001
GSMUA_Achr6G28600_001 GSMUA_Achr6G28740_001 GSMUA_Achr6G28790_001 GSMUA_Achr6G28970_001 GSMUA_Achr6G29020_001 GSMUA_Achr6G29040_001 GSMUA_Achr6G29130_001 GSMUA_Achr6G29150_001 GSMUA_Achr6G29190_001 GSMUA_Achr6G29240_001 GSMUA_Achr6G29250_001 GSMUA_Achr6G29300_001 GSMUA_Achr6G29340_001 GSMUA_Achr6G29410_001 GSMUA_Achr6G29420_001 GSMUA_Achr6G29460_001 GSMUA_Achr6G29500_001 GSMUA_Achr6G29520_001 GSMUA_Achr6G29550_001 GSMUA_Achr6G29560_001 GSMUA_Achr6G29580_001 GSMUA_Achr6G29600_001 GSMUA_Achr6G29660_001 GSMUA_Achr6G29730_001 GSMUA_Achr6G29750_001
GSMUA_Achr6G29810_001 GSMUA_Achr6G29892_001 GSMUA_Achr6G30130_001 GSMUA_Achr6G30210_001 GSMUA_Achr6G30230_001 GSMUA_Achr6G30410_001 GSMUA_Achr6G30480_001 GSMUA_Achr6G30500_001 GSMUA_Achr6G30540_001 GSMUA_Achr6G30580_001 GSMUA_Achr6G30620_001 GSMUA_Achr6G30680_001 GSMUA_Achr6G30700_001 GSMUA_Achr6G30750_001 GSMUA_Achr6G30840_001 GSMUA_Achr6G30880_001 GSMUA_Achr6G30930_001 GSMUA_Achr6G31010_001 GSMUA_Achr6G31060_001 GSMUA_Achr6G31220_001 GSMUA_Achr6G31230_001 GSMUA_Achr6G31420_001 GSMUA_Achr6G31510_001 GSMUA_Achr6G31530_001 GSMUA_Achr6G31610_001
GSMUA_Achr6G31680_001 GSMUA_Achr6G31750_001 GSMUA_Achr6G31800_001 GSMUA_Achr6G31810_001 GSMUA_Achr6G31820_001 GSMUA_Achr6G31830_001 GSMUA_Achr6G31840_001 GSMUA_Achr6G31970_001 GSMUA_Achr6G32080_001 GSMUA_Achr6G32310_001 GSMUA_Achr6G32330_001 GSMUA_Achr6G32340_001 GSMUA_Achr6G32390_001 GSMUA_Achr6G32400_001 GSMUA_Achr6G32490_001 GSMUA_Achr6G32500_001 GSMUA_Achr6G32520_001 GSMUA_Achr6G32530_001 GSMUA_Achr6G32730_001 GSMUA_Achr6G32790_001 GSMUA_Achr6G32830_001 GSMUA_Achr6G32840_001 GSMUA_Achr6G32860_001 GSMUA_Achr6G32920_001 GSMUA_Achr6G32930_001
GSMUA_Achr6G32950_001 GSMUA_Achr6G32970_001 GSMUA_Achr6G33050_001 GSMUA_Achr6G33080_001 GSMUA_Achr6G33090_001 GSMUA_Achr6G33120_001 GSMUA_Achr6G33250_001 GSMUA_Achr6G33540_001 GSMUA_Achr6G33550_001 GSMUA_Achr6G33590_001 GSMUA_Achr6G33620_001 GSMUA_Achr6G33650_001 GSMUA_Achr6G33690_001 GSMUA_Achr6G33700_001 GSMUA_Achr6G33710_001 GSMUA_Achr6G33750_001 GSMUA_Achr6G33760_001 GSMUA_Achr6G33920_001 GSMUA_Achr6G33970_001 GSMUA_Achr6G34110_001 GSMUA_Achr6G34120_001 GSMUA_Achr6G34130_001 GSMUA_Achr6G34170_001 GSMUA_Achr6G34220_001 GSMUA_Achr6G34390_001
GSMUA_Achr6G34410_001 GSMUA_Achr6G34420_001 GSMUA_Achr6G34560_001 GSMUA_Achr6G34580_001 GSMUA_Achr6G34620_001 GSMUA_Achr6G34630_001 GSMUA_Achr6G34670_001 GSMUA_Achr6G34680_001 GSMUA_Achr6G34740_001 GSMUA_Achr6G34760_001 GSMUA_Achr6G34800_001 GSMUA_Achr6G34840_001 GSMUA_Achr6G34890_001 GSMUA_Achr6G34900_001 GSMUA_Achr6G34960_001 GSMUA_Achr6G34980_001 GSMUA_Achr6G35000_001 GSMUA_Achr6G35160_001 GSMUA_Achr6G35170_001 GSMUA_Achr6G35220_001 GSMUA_Achr6G35290_001 GSMUA_Achr6G35330_001 GSMUA_Achr6G35340_001 GSMUA_Achr6G35560_001 GSMUA_Achr6G35610_001
GSMUA_Achr6G35660_001 GSMUA_Achr6G35670_001 GSMUA_Achr6G35770_001 GSMUA_Achr6G35780_001 GSMUA_Achr6G35820_001 GSMUA_Achr6G35840_001 GSMUA_Achr6G35850_001 GSMUA_Achr6G35870_001 GSMUA_Achr6G35930_001 GSMUA_Achr6G35940_001 GSMUA_Achr6G35950_001 GSMUA_Achr6G36050_001 GSMUA_Achr6G36060_001 GSMUA_Achr6G36330_001 GSMUA_Achr6G36350_001 GSMUA_Achr6G36570_001 GSMUA_Achr6G36580_001 GSMUA_Achr6G36620_001 GSMUA_Achr6G36710_001 GSMUA_Achr6G36740_001 GSMUA_Achr6G36780_001 GSMUA_Achr6G36830_001 GSMUA_Achr6G36910_001 GSMUA_Achr7G00150_001 GSMUA_Achr7G00160_001
GSMUA_Achr7G00180_001 GSMUA_Achr7G00330_001 GSMUA_Achr7G00340_001 GSMUA_Achr7G00370_001 GSMUA_Achr7G00390_001 GSMUA_Achr7G00430_001 GSMUA_Achr7G00570_001 GSMUA_Achr7G00600_001 GSMUA_Achr7G00610_001 GSMUA_Achr7G00620_001 GSMUA_Achr7G00650_001 GSMUA_Achr7G00710_001 GSMUA_Achr7G00780_001 GSMUA_Achr7G00790_001 GSMUA_Achr7G00890_001 GSMUA_Achr7G00920_001 GSMUA_Achr7G00990_001 GSMUA_Achr7G01050_001 GSMUA_Achr7G01060_001 GSMUA_Achr7G01100_001 GSMUA_Achr7G01120_001 GSMUA_Achr7G01150_001 GSMUA_Achr7G01190_001 GSMUA_Achr7G01250_001 GSMUA_Achr7G01270_001
GSMUA_Achr7G01360_001 GSMUA_Achr7G01410_001 GSMUA_Achr7G01560_001 GSMUA_Achr7G01570_001 GSMUA_Achr7G01640_001 GSMUA_Achr7G01810_001 GSMUA_Achr7G01860_001 GSMUA_Achr7G01870_001 GSMUA_Achr7G01960_001 GSMUA_Achr7G02060_001 GSMUA_Achr7G02120_001 GSMUA_Achr7G02230_001 GSMUA_Achr7G02310_001 GSMUA_Achr7G02490_001 GSMUA_Achr7G02510_001 GSMUA_Achr7G02580_001 GSMUA_Achr7G02590_001 GSMUA_Achr7G02700_001 GSMUA_Achr7G02800_001 GSMUA_Achr7G02810_001 GSMUA_Achr7G03040_001 GSMUA_Achr7G03060_001 GSMUA_Achr7G03170_001 GSMUA_Achr7G03290_001 GSMUA_Achr7G03350_001
GSMUA_Achr7G03430_001 GSMUA_Achr7G03640_001 GSMUA_Achr7G03670_001 GSMUA_Achr7G03760_001 GSMUA_Achr7G03770_001 GSMUA_Achr7G03780_001 GSMUA_Achr7G03790_001 GSMUA_Achr7G03860_001 GSMUA_Achr7G03990_001 GSMUA_Achr7G04020_001 GSMUA_Achr7G04130_001 GSMUA_Achr7G04330_001 GSMUA_Achr7G04410_001 GSMUA_Achr7G04470_001 GSMUA_Achr7G04500_001 GSMUA_Achr7G04510_001 GSMUA_Achr7G04600_001 GSMUA_Achr7G04660_001 GSMUA_Achr7G04720_001 GSMUA_Achr7G04770_001 GSMUA_Achr7G04810_001 GSMUA_Achr7G04840_001 GSMUA_Achr7G04890_001 GSMUA_Achr7G04990_001 GSMUA_Achr7G05070_001
GSMUA_Achr7G05160_001 GSMUA_Achr7G05200_001 GSMUA_Achr7G05210_001 GSMUA_Achr7G05220_001 GSMUA_Achr7G05260_001 GSMUA_Achr7G05270_001 GSMUA_Achr7G05330_001 GSMUA_Achr7G05390_001 GSMUA_Achr7G05400_001 GSMUA_Achr7G05410_001 GSMUA_Achr7G05450_001 GSMUA_Achr7G05460_001 GSMUA_Achr7G05520_001 GSMUA_Achr7G05700_001 GSMUA_Achr7G05710_001 GSMUA_Achr7G05730_001 GSMUA_Achr7G05760_001 GSMUA_Achr7G05770_001 GSMUA_Achr7G05800_001 GSMUA_Achr7G05810_001 GSMUA_Achr7G05830_001 GSMUA_Achr7G05840_001 GSMUA_Achr7G05850_001 GSMUA_Achr7G05880_001 GSMUA_Achr7G05890_001
GSMUA_Achr7G06080_001 GSMUA_Achr7G06450_001 GSMUA_Achr7G06490_001 GSMUA_Achr7G06500_001 GSMUA_Achr7G06570_001 GSMUA_Achr7G06580_001 GSMUA_Achr7G06600_001 GSMUA_Achr7G06670_001 GSMUA_Achr7G06752_001 GSMUA_Achr7G06800_001 GSMUA_Achr7G06860_001 GSMUA_Achr7G06870_001 GSMUA_Achr7G06910_001 GSMUA_Achr7G06970_001 GSMUA_Achr7G07010_001 GSMUA_Achr7G07190_001 GSMUA_Achr7G07300_001 GSMUA_Achr7G07350_001 GSMUA_Achr7G07360_001 GSMUA_Achr7G07390_001 GSMUA_Achr7G07410_001 GSMUA_Achr7G07440_001 GSMUA_Achr7G07530_001 GSMUA_Achr7G07550_001 GSMUA_Achr7G07600_001
GSMUA_Achr7G07630_001 GSMUA_Achr7G07730_001 GSMUA_Achr7G07830_001 GSMUA_Achr7G07850_001 GSMUA_Achr7G07940_001 GSMUA_Achr7G08050_001 GSMUA_Achr7G08080_001 GSMUA_Achr7G08120_001 GSMUA_Achr7G08140_001 GSMUA_Achr7G08210_001 GSMUA_Achr7G08320_001 GSMUA_Achr7G08340_001 GSMUA_Achr7G08350_001 GSMUA_Achr7G08470_001 GSMUA_Achr7G08730_001 GSMUA_Achr7G08750_001 GSMUA_Achr7G08900_001 GSMUA_Achr7G08950_001 GSMUA_Achr7G08960_001 GSMUA_Achr7G09020_001 GSMUA_Achr7G09040_001 GSMUA_Achr7G09070_001 GSMUA_Achr7G09100_001 GSMUA_Achr7G09310_001 GSMUA_Achr7G09370_001
GSMUA_Achr7G09570_001 GSMUA_Achr7G09580_001 GSMUA_Achr7G09620_001 GSMUA_Achr7G09630_001 GSMUA_Achr7G09650_001 GSMUA_Achr7G09680_001 GSMUA_Achr7G09770_001 GSMUA_Achr7G09850_001 GSMUA_Achr7G09920_001 GSMUA_Achr7G09960_001 GSMUA_Achr7G10010_001 GSMUA_Achr7G10020_001 GSMUA_Achr7G10100_001 GSMUA_Achr7G10340_001 GSMUA_Achr7G10350_001 GSMUA_Achr7G10370_001 GSMUA_Achr7G10380_001 GSMUA_Achr7G10550_001 GSMUA_Achr7G10560_001 GSMUA_Achr7G10610_001 GSMUA_Achr7G10640_001 GSMUA_Achr7G10690_001 GSMUA_Achr7G10720_001 GSMUA_Achr7G10780_001 GSMUA_Achr7G10790_001
GSMUA_Achr7G10890_001 GSMUA_Achr7G10930_001 GSMUA_Achr7G10980_001 GSMUA_Achr7G11000_001 GSMUA_Achr7G11090_001 GSMUA_Achr7G11100_001 GSMUA_Achr7G11120_001 GSMUA_Achr7G11230_001 GSMUA_Achr7G11260_001 GSMUA_Achr7G11300_001 GSMUA_Achr7G11350_001 GSMUA_Achr7G11400_001 GSMUA_Achr7G11560_001 GSMUA_Achr7G11620_001 GSMUA_Achr7G11640_001 GSMUA_Achr7G11830_001 GSMUA_Achr7G11850_001 GSMUA_Achr7G11990_001 GSMUA_Achr7G12090_001 GSMUA_Achr7G12100_001 GSMUA_Achr7G12220_001 GSMUA_Achr7G12300_001 GSMUA_Achr7G12370_001 GSMUA_Achr7G12440_001 GSMUA_Achr7G12500_001
GSMUA_Achr7G12640_001 GSMUA_Achr7G12730_001 GSMUA_Achr7G12740_001 GSMUA_Achr7G12790_001 GSMUA_Achr7G12800_001 GSMUA_Achr7G12830_001 GSMUA_Achr7G12920_001 GSMUA_Achr7G12930_001 GSMUA_Achr7G12960_001 GSMUA_Achr7G13030_001 GSMUA_Achr7G13130_001 GSMUA_Achr7G13160_001 GSMUA_Achr7G13250_001 GSMUA_Achr7G13260_001 GSMUA_Achr7G13360_001 GSMUA_Achr7G13480_001 GSMUA_Achr7G13530_001 GSMUA_Achr7G13600_001 GSMUA_Achr7G13690_001 GSMUA_Achr7G13730_001 GSMUA_Achr7G13740_001 GSMUA_Achr7G13780_001 GSMUA_Achr7G13790_001 GSMUA_Achr7G13870_001 GSMUA_Achr7G13880_001
GSMUA_Achr7G13920_001 GSMUA_Achr7G13950_001 GSMUA_Achr7G13960_001 GSMUA_Achr7G14020_001 GSMUA_Achr7G14300_001 GSMUA_Achr7G14320_001 GSMUA_Achr7G14330_001 GSMUA_Achr7G14340_001 GSMUA_Achr7G14550_001 GSMUA_Achr7G14890_001 GSMUA_Achr7G14980_001 GSMUA_Achr7G15000_001 GSMUA_Achr7G15190_001 GSMUA_Achr7G15200_001 GSMUA_Achr7G15300_001 GSMUA_Achr7G15350_001 GSMUA_Achr7G15500_001 GSMUA_Achr7G15520_001 GSMUA_Achr7G15630_001 GSMUA_Achr7G15670_001 GSMUA_Achr7G15680_001 GSMUA_Achr7G15750_001 GSMUA_Achr7G15770_001 GSMUA_Achr7G15900_001 GSMUA_Achr7G15960_001
GSMUA_Achr7G15970_001 GSMUA_Achr7G16100_001 GSMUA_Achr7G16110_001 GSMUA_Achr7G16170_001 GSMUA_Achr7G16210_001 GSMUA_Achr7G16310_001 GSMUA_Achr7G16330_001 GSMUA_Achr7G16360_001 GSMUA_Achr7G16480_001 GSMUA_Achr7G16490_001 GSMUA_Achr7G16500_001 GSMUA_Achr7G16610_001 GSMUA_Achr7G16630_001 GSMUA_Achr7G16660_001 GSMUA_Achr7G16760_001 GSMUA_Achr7G16810_001 GSMUA_Achr7G16820_001 GSMUA_Achr7G16870_001 GSMUA_Achr7G16980_001 GSMUA_Achr7G17010_001 GSMUA_Achr7G17050_001 GSMUA_Achr7G17090_001 GSMUA_Achr7G17140_001 GSMUA_Achr7G17230_001 GSMUA_Achr7G17340_001
GSMUA_Achr7G17380_001 GSMUA_Achr7G17400_001 GSMUA_Achr7G17450_001 GSMUA_Achr7G17500_001 GSMUA_Achr7G17550_001 GSMUA_Achr7G17560_001 GSMUA_Achr7G17570_001 GSMUA_Achr7G17620_001 GSMUA_Achr7G17640_001 GSMUA_Achr7G17670_001 GSMUA_Achr7G17720_001 GSMUA_Achr7G17730_001 GSMUA_Achr7G17760_001 GSMUA_Achr7G17880_001 GSMUA_Achr7G17900_001 GSMUA_Achr7G18040_001 GSMUA_Achr7G18060_001 GSMUA_Achr7G18090_001 GSMUA_Achr7G18110_001 GSMUA_Achr7G18150_001 GSMUA_Achr7G18270_001 GSMUA_Achr7G18310_001 GSMUA_Achr7G18350_001 GSMUA_Achr7G18440_001 GSMUA_Achr7G18470_001
GSMUA_Achr7G18560_001 GSMUA_Achr7G18600_001 GSMUA_Achr7G18620_001 GSMUA_Achr7G18670_001 GSMUA_Achr7G18730_001 GSMUA_Achr7G18750_001 GSMUA_Achr7G18900_001 GSMUA_Achr7G18910_001 GSMUA_Achr7G18930_001 GSMUA_Achr7G18970_001 GSMUA_Achr7G19000_001 GSMUA_Achr7G19020_001 GSMUA_Achr7G19090_001 GSMUA_Achr7G19120_001 GSMUA_Achr7G19130_001 GSMUA_Achr7G19290_001 GSMUA_Achr7G19310_001 GSMUA_Achr7G19330_001 GSMUA_Achr7G19360_001 GSMUA_Achr7G19440_001 GSMUA_Achr7G19460_001 GSMUA_Achr7G19470_001 GSMUA_Achr7G19490_001 GSMUA_Achr7G19540_001 GSMUA_Achr7G19590_001
GSMUA_Achr7G19620_001 GSMUA_Achr7G19630_001 GSMUA_Achr7G19870_001 GSMUA_Achr7G20100_001 GSMUA_Achr7G20310_001 GSMUA_Achr7G20350_001 GSMUA_Achr7G20460_001 GSMUA_Achr7G20490_001 GSMUA_Achr7G20570_001 GSMUA_Achr7G20600_001 GSMUA_Achr7G20610_001 GSMUA_Achr7G20660_001 GSMUA_Achr7G20680_001 GSMUA_Achr7G20700_001 GSMUA_Achr7G20720_001 GSMUA_Achr7G20750_001 GSMUA_Achr7G20760_001 GSMUA_Achr7G20780_001 GSMUA_Achr7G20850_001 GSMUA_Achr7G20860_001 GSMUA_Achr7G21010_001 GSMUA_Achr7G21140_001 GSMUA_Achr7G21150_001 GSMUA_Achr7G21240_001 GSMUA_Achr7G21260_001
GSMUA_Achr7G21270_001 GSMUA_Achr7G21380_001 GSMUA_Achr7G21400_001 GSMUA_Achr7G21480_001 GSMUA_Achr7G21520_001 GSMUA_Achr7G21570_001 GSMUA_Achr7G21720_001 GSMUA_Achr7G21730_001 GSMUA_Achr7G21740_001 GSMUA_Achr7G22060_001 GSMUA_Achr7G22120_001 GSMUA_Achr7G22130_001 GSMUA_Achr7G22390_001 GSMUA_Achr7G22460_001 GSMUA_Achr7G22470_001 GSMUA_Achr7G22510_001 GSMUA_Achr7G22560_001 GSMUA_Achr7G22710_001 GSMUA_Achr7G22730_001 GSMUA_Achr7G22830_001 GSMUA_Achr7G22870_001 GSMUA_Achr7G22890_001 GSMUA_Achr7G22900_001 GSMUA_Achr7G22910_001 GSMUA_Achr7G22960_001
GSMUA_Achr7G23050_001 GSMUA_Achr7G23100_001 GSMUA_Achr7G23170_001 GSMUA_Achr7G23180_001 GSMUA_Achr7G23210_001 GSMUA_Achr7G23220_001 GSMUA_Achr7G23230_001 GSMUA_Achr7G23280_001 GSMUA_Achr7G23290_001 GSMUA_Achr7G23300_001 GSMUA_Achr7G23470_001 GSMUA_Achr7G23510_001 GSMUA_Achr7G23700_001 GSMUA_Achr7G23770_001 GSMUA_Achr7G23880_001 GSMUA_Achr7G23890_001 GSMUA_Achr7G24000_001 GSMUA_Achr7G24010_001 GSMUA_Achr7G24050_001 GSMUA_Achr7G24170_001 GSMUA_Achr7G24250_001 GSMUA_Achr7G24620_001 GSMUA_Achr7G24720_001 GSMUA_Achr7G24740_001 GSMUA_Achr7G24760_001
GSMUA_Achr7G24830_001 GSMUA_Achr7G24850_001 GSMUA_Achr7G24880_001 GSMUA_Achr7G24910_001 GSMUA_Achr7G24970_001 GSMUA_Achr7G25000_001 GSMUA_Achr7G25010_001 GSMUA_Achr7G25100_001 GSMUA_Achr7G25130_001 GSMUA_Achr7G25250_001 GSMUA_Achr7G25320_001 GSMUA_Achr7G25330_001 GSMUA_Achr7G25360_001 GSMUA_Achr7G25500_001 GSMUA_Achr7G25510_001 GSMUA_Achr7G25560_001 GSMUA_Achr7G25620_001 GSMUA_Achr7G25670_001 GSMUA_Achr7G25770_001 GSMUA_Achr7G25860_001 GSMUA_Achr7G25970_001 GSMUA_Achr7G25990_001 GSMUA_Achr7G26080_001 GSMUA_Achr7G26130_001 GSMUA_Achr7G26140_001
GSMUA_Achr7G26240_001 GSMUA_Achr7G26270_001 GSMUA_Achr7G26370_001 GSMUA_Achr7G26380_001 GSMUA_Achr7G26410_001 GSMUA_Achr7G26450_001 GSMUA_Achr7G26460_001 GSMUA_Achr7G26470_001 GSMUA_Achr7G26730_001 GSMUA_Achr7G26760_001 GSMUA_Achr7G26780_001 GSMUA_Achr7G26820_001 GSMUA_Achr7G26960_001 GSMUA_Achr7G26970_001 GSMUA_Achr7G27002_001 GSMUA_Achr7G27020_001 GSMUA_Achr7G27110_001 GSMUA_Achr7G27230_001 GSMUA_Achr7G27370_001 GSMUA_Achr7G27550_001 GSMUA_Achr7G27560_001 GSMUA_Achr7G27590_001 GSMUA_Achr7G27630_001 GSMUA_Achr7G27640_001 GSMUA_Achr8G00090_001
GSMUA_Achr8G00130_001 GSMUA_Achr8G00150_001 GSMUA_Achr8G00170_001 GSMUA_Achr8G00200_001 GSMUA_Achr8G00370_001 GSMUA_Achr8G00440_001 GSMUA_Achr8G00470_001 GSMUA_Achr8G00520_001 GSMUA_Achr8G00890_001 GSMUA_Achr8G01030_001 GSMUA_Achr8G01050_001 GSMUA_Achr8G01120_001 GSMUA_Achr8G01220_001 GSMUA_Achr8G01270_001 GSMUA_Achr8G01280_001 GSMUA_Achr8G01570_001 GSMUA_Achr8G01650_001 GSMUA_Achr8G01660_001 GSMUA_Achr8G01680_001 GSMUA_Achr8G01850_001 GSMUA_Achr8G01890_001 GSMUA_Achr8G01900_001 GSMUA_Achr8G01920_001 GSMUA_Achr8G01940_001 GSMUA_Achr8G01980_001
GSMUA_Achr8G02130_001 GSMUA_Achr8G02160_001 GSMUA_Achr8G02200_001 GSMUA_Achr8G02220_001 GSMUA_Achr8G02230_001 GSMUA_Achr8G02280_001 GSMUA_Achr8G02400_001 GSMUA_Achr8G02430_001 GSMUA_Achr8G02470_001 GSMUA_Achr8G02530_001 GSMUA_Achr8G02610_001 GSMUA_Achr8G02620_001 GSMUA_Achr8G02630_001 GSMUA_Achr8G02710_001 GSMUA_Achr8G02750_001 GSMUA_Achr8G02760_001 GSMUA_Achr8G02790_001 GSMUA_Achr8G02810_001 GSMUA_Achr8G02890_001 GSMUA_Achr8G02900_001 GSMUA_Achr8G02940_001 GSMUA_Achr8G02950_001 GSMUA_Achr8G02970_001 GSMUA_Achr8G03030_001 GSMUA_Achr8G03110_001
GSMUA_Achr8G03270_001 GSMUA_Achr8G03320_001 GSMUA_Achr8G03350_001 GSMUA_Achr8G03410_001 GSMUA_Achr8G03420_001 GSMUA_Achr8G03430_001 GSMUA_Achr8G03480_001 GSMUA_Achr8G03580_001 GSMUA_Achr8G03770_001 GSMUA_Achr8G03810_001 GSMUA_Achr8G03830_001 GSMUA_Achr8G03840_001 GSMUA_Achr8G03870_001 GSMUA_Achr8G03910_001 GSMUA_Achr8G04060_001 GSMUA_Achr8G04150_001 GSMUA_Achr8G04190_001 GSMUA_Achr8G04200_001 GSMUA_Achr8G04210_001 GSMUA_Achr8G04280_001 GSMUA_Achr8G04310_001 GSMUA_Achr8G04380_001 GSMUA_Achr8G04400_001 GSMUA_Achr8G04480_001 GSMUA_Achr8G04510_001
GSMUA_Achr8G04590_001 GSMUA_Achr8G04690_001 GSMUA_Achr8G04760_001 GSMUA_Achr8G04820_001 GSMUA_Achr8G04830_001 GSMUA_Achr8G04840_001 GSMUA_Achr8G04850_001 GSMUA_Achr8G05080_001 GSMUA_Achr8G05100_001 GSMUA_Achr8G05180_001 GSMUA_Achr8G05220_001 GSMUA_Achr8G05240_001 GSMUA_Achr8G05250_001 GSMUA_Achr8G05260_001 GSMUA_Achr8G05270_001 GSMUA_Achr8G05290_001 GSMUA_Achr8G05380_001 GSMUA_Achr8G05630_001 GSMUA_Achr8G05650_001 GSMUA_Achr8G05660_001 GSMUA_Achr8G05810_001 GSMUA_Achr8G05830_001 GSMUA_Achr8G05890_001 GSMUA_Achr8G05940_001 GSMUA_Achr8G05970_001
GSMUA_Achr8G05990_001 GSMUA_Achr8G06010_001 GSMUA_Achr8G06090_001 GSMUA_Achr8G06100_001 GSMUA_Achr8G06110_001 GSMUA_Achr8G06250_001 GSMUA_Achr8G06350_001 GSMUA_Achr8G06540_001 GSMUA_Achr8G06600_001 GSMUA_Achr8G06630_001 GSMUA_Achr8G06640_001 GSMUA_Achr8G06680_001 GSMUA_Achr8G06710_001 GSMUA_Achr8G06720_001 GSMUA_Achr8G06740_001 GSMUA_Achr8G06770_001 GSMUA_Achr8G06840_001 GSMUA_Achr8G06890_001 GSMUA_Achr8G06970_001 GSMUA_Achr8G07040_001 GSMUA_Achr8G07070_001 GSMUA_Achr8G07100_001 GSMUA_Achr8G07200_001 GSMUA_Achr8G07280_001 GSMUA_Achr8G07290_001
GSMUA_Achr8G07320_001 GSMUA_Achr8G07330_001 GSMUA_Achr8G07340_001 GSMUA_Achr8G07540_001 GSMUA_Achr8G07590_001 GSMUA_Achr8G07770_001 GSMUA_Achr8G07780_001 GSMUA_Achr8G07800_001 GSMUA_Achr8G07850_001 GSMUA_Achr8G07870_001 GSMUA_Achr8G07960_001 GSMUA_Achr8G08000_001 GSMUA_Achr8G08010_001 GSMUA_Achr8G08120_001 GSMUA_Achr8G08130_001 GSMUA_Achr8G08170_001 GSMUA_Achr8G08180_001 GSMUA_Achr8G08290_001 GSMUA_Achr8G08390_001 GSMUA_Achr8G08480_001 GSMUA_Achr8G08530_001 GSMUA_Achr8G08550_001 GSMUA_Achr8G08560_001 GSMUA_Achr8G08600_001 GSMUA_Achr8G08650_001
GSMUA_Achr8G08680_001 GSMUA_Achr8G08690_001 GSMUA_Achr8G08770_001 GSMUA_Achr8G08920_001 GSMUA_Achr8G08990_001 GSMUA_Achr8G09040_001 GSMUA_Achr8G09210_001 GSMUA_Achr8G09330_001 GSMUA_Achr8G09380_001 GSMUA_Achr8G09450_001 GSMUA_Achr8G09590_001 GSMUA_Achr8G09670_001 GSMUA_Achr8G09750_001 GSMUA_Achr8G09770_001 GSMUA_Achr8G09780_001 GSMUA_Achr8G09940_001 GSMUA_Achr8G09970_001 GSMUA_Achr8G10060_001 GSMUA_Achr8G10090_001 GSMUA_Achr8G10100_001 GSMUA_Achr8G10170_001 GSMUA_Achr8G10220_001 GSMUA_Achr8G10250_001 GSMUA_Achr8G10330_001 GSMUA_Achr8G10390_001
GSMUA_Achr8G10400_001 GSMUA_Achr8G10440_001 GSMUA_Achr8G10560_001 GSMUA_Achr8G10790_001 GSMUA_Achr8G10800_001 GSMUA_Achr8G10900_001 GSMUA_Achr8G10930_001 GSMUA_Achr8G10970_001 GSMUA_Achr8G11000_001 GSMUA_Achr8G11020_001 GSMUA_Achr8G11070_001 GSMUA_Achr8G11080_001 GSMUA_Achr8G11090_001 GSMUA_Achr8G11250_001 GSMUA_Achr8G11260_001 GSMUA_Achr8G11270_001 GSMUA_Achr8G11290_001 GSMUA_Achr8G11410_001 GSMUA_Achr8G11510_001 GSMUA_Achr8G11620_001 GSMUA_Achr8G11680_001 GSMUA_Achr8G11730_001 GSMUA_Achr8G11760_001 GSMUA_Achr8G11780_001 GSMUA_Achr8G11800_001
GSMUA_Achr8G11830_001 GSMUA_Achr8G11880_001 GSMUA_Achr8G11890_001 GSMUA_Achr8G11960_001 GSMUA_Achr8G11970_001 GSMUA_Achr8G11980_001 GSMUA_Achr8G11990_001 GSMUA_Achr8G12030_001 GSMUA_Achr8G12060_001 GSMUA_Achr8G12070_001 GSMUA_Achr8G12110_001 GSMUA_Achr8G12120_001 GSMUA_Achr8G12130_001 GSMUA_Achr8G12240_001 GSMUA_Achr8G12390_001 GSMUA_Achr8G12410_001 GSMUA_Achr8G12450_001 GSMUA_Achr8G12540_001 GSMUA_Achr8G12590_001 GSMUA_Achr8G12630_001 GSMUA_Achr8G12640_001 GSMUA_Achr8G12820_001 GSMUA_Achr8G12850_001 GSMUA_Achr8G12870_001 GSMUA_Achr8G12890_001
GSMUA_Achr8G13010_001 GSMUA_Achr8G13060_001 GSMUA_Achr8G13110_001 GSMUA_Achr8G13140_001 GSMUA_Achr8G13160_001 GSMUA_Achr8G13220_001 GSMUA_Achr8G13240_001 GSMUA_Achr8G13460_001 GSMUA_Achr8G13570_001 GSMUA_Achr8G13690_001 GSMUA_Achr8G13860_001 GSMUA_Achr8G13870_001 GSMUA_Achr8G13880_001 GSMUA_Achr8G13910_001 GSMUA_Achr8G13960_001 GSMUA_Achr8G13990_001 GSMUA_Achr8G14010_001 GSMUA_Achr8G14100_001 GSMUA_Achr8G14250_001 GSMUA_Achr8G14360_001 GSMUA_Achr8G14520_001 GSMUA_Achr8G14680_001 GSMUA_Achr8G14690_001 GSMUA_Achr8G14850_001 GSMUA_Achr8G14860_001
GSMUA_Achr8G14870_001 GSMUA_Achr8G14960_001 GSMUA_Achr8G15060_001 GSMUA_Achr8G15150_001 GSMUA_Achr8G15240_001 GSMUA_Achr8G15300_001 GSMUA_Achr8G15320_001 GSMUA_Achr8G15350_001 GSMUA_Achr8G15540_001 GSMUA_Achr8G15590_001 GSMUA_Achr8G15620_001 GSMUA_Achr8G15640_001 GSMUA_Achr8G15780_001 GSMUA_Achr8G15910_001 GSMUA_Achr8G15940_001 GSMUA_Achr8G15970_001 GSMUA_Achr8G15980_001 GSMUA_Achr8G15990_001 GSMUA_Achr8G16010_001 GSMUA_Achr8G16110_001 GSMUA_Achr8G16130_001 GSMUA_Achr8G16180_001 GSMUA_Achr8G16210_001 GSMUA_Achr8G16230_001 GSMUA_Achr8G16250_001
GSMUA_Achr8G16260_001 GSMUA_Achr8G16290_001 GSMUA_Achr8G16410_001 GSMUA_Achr8G16420_001 GSMUA_Achr8G16430_001 GSMUA_Achr8G16470_001 GSMUA_Achr8G16530_001 GSMUA_Achr8G16580_001 GSMUA_Achr8G16600_001 GSMUA_Achr8G16670_001 GSMUA_Achr8G16730_001 GSMUA_Achr8G16740_001 GSMUA_Achr8G16790_001 GSMUA_Achr8G16810_001 GSMUA_Achr8G16840_001 GSMUA_Achr8G16870_001 GSMUA_Achr8G16910_001 GSMUA_Achr8G16990_001 GSMUA_Achr8G17020_001 GSMUA_Achr8G17100_001 GSMUA_Achr8G17150_001 GSMUA_Achr8G17220_001 GSMUA_Achr8G17230_001 GSMUA_Achr8G17240_001 GSMUA_Achr8G17310_001
GSMUA_Achr8G17320_001 GSMUA_Achr8G17410_001 GSMUA_Achr8G17470_001 GSMUA_Achr8G17602_001 GSMUA_Achr8G17690_001 GSMUA_Achr8G17740_001 GSMUA_Achr8G17850_001 GSMUA_Achr8G17940_001 GSMUA_Achr8G18020_001 GSMUA_Achr8G18090_001 GSMUA_Achr8G18140_001 GSMUA_Achr8G18170_001 GSMUA_Achr8G18180_001 GSMUA_Achr8G18210_001 GSMUA_Achr8G18230_001 GSMUA_Achr8G18250_001 GSMUA_Achr8G18300_001 GSMUA_Achr8G18320_001 GSMUA_Achr8G18350_001 GSMUA_Achr8G18390_001 GSMUA_Achr8G18400_001 GSMUA_Achr8G18410_001 GSMUA_Achr8G18440_001 GSMUA_Achr8G18570_001 GSMUA_Achr8G18580_001
GSMUA_Achr8G18600_001 GSMUA_Achr8G18610_001 GSMUA_Achr8G18860_001 GSMUA_Achr8G18890_001 GSMUA_Achr8G18910_001 GSMUA_Achr8G19040_001 GSMUA_Achr8G19130_001 GSMUA_Achr8G19150_001 GSMUA_Achr8G19240_001 GSMUA_Achr8G19260_001 GSMUA_Achr8G19290_001 GSMUA_Achr8G19390_001 GSMUA_Achr8G19440_001 GSMUA_Achr8G19450_001 GSMUA_Achr8G19590_001 GSMUA_Achr8G19630_001 GSMUA_Achr8G19690_001 GSMUA_Achr8G19750_001 GSMUA_Achr8G19760_001 GSMUA_Achr8G19800_001 GSMUA_Achr8G19810_001 GSMUA_Achr8G19820_001 GSMUA_Achr8G19910_001 GSMUA_Achr8G19930_001 GSMUA_Achr8G19990_001
GSMUA_Achr8G20050_001 GSMUA_Achr8G20070_001 GSMUA_Achr8G20220_001 GSMUA_Achr8G20230_001 GSMUA_Achr8G20240_001 GSMUA_Achr8G20250_001 GSMUA_Achr8G20252_001 GSMUA_Achr8G20300_001 GSMUA_Achr8G20410_001 GSMUA_Achr8G20460_001 GSMUA_Achr8G20490_001 GSMUA_Achr8G20610_001 GSMUA_Achr8G20630_001 GSMUA_Achr8G20660_001 GSMUA_Achr8G20670_001 GSMUA_Achr8G20710_001 GSMUA_Achr8G20720_001 GSMUA_Achr8G20750_001 GSMUA_Achr8G20860_001 GSMUA_Achr8G20880_001 GSMUA_Achr8G20890_001 GSMUA_Achr8G21010_001 GSMUA_Achr8G21030_001 GSMUA_Achr8G21040_001 GSMUA_Achr8G21070_001
GSMUA_Achr8G21100_001 GSMUA_Achr8G21190_001 GSMUA_Achr8G21200_001 GSMUA_Achr8G21220_001 GSMUA_Achr8G21380_001 GSMUA_Achr8G21600_001 GSMUA_Achr8G21640_001 GSMUA_Achr8G21650_001 GSMUA_Achr8G21860_001 GSMUA_Achr8G21940_001 GSMUA_Achr8G21970_001 GSMUA_Achr8G22080_001 GSMUA_Achr8G22130_001 GSMUA_Achr8G22150_001 GSMUA_Achr8G22230_001 GSMUA_Achr8G22260_001 GSMUA_Achr8G22290_001 GSMUA_Achr8G22300_001 GSMUA_Achr8G22410_001 GSMUA_Achr8G22490_001 GSMUA_Achr8G22510_001 GSMUA_Achr8G22550_001 GSMUA_Achr8G22600_001 GSMUA_Achr8G22640_001 GSMUA_Achr8G22720_001

Regulon: GSMUA_AchrUn_randomG08690_001 targets
